Organism: Rattus norvegicus (translated from human by orthology)
Evidence: text mining, prediction, high-throughput screens or automatic expansion of pathway diagrams; not curated as such by hand

Text-mined or predicted regulation:
Tfrc acts on [this gene product] [REACH, Sparser; PMID 14504289, 16697662, 20519948, 20969498, 22014979, 22293298, 29111562]
A6HG57 acts on [this gene product] [REACH, Sparser; PMID 22014979, 22293298, 24748857]
Fgf2 (Fibroblast growth factor 2) acts on [this gene product] [REACH, Sparser; PMID 17209046, 18172092, 21948550]
Rps6 (Small ribosomal subunit protein eS6) acts on [this gene product] [REACH; PMID 14504289, 16697662, 20519948]
A6KM34 acts on [this gene product] [Reactome, Sparser; PMID 28522571, 29330290]
Mtor acts on [this gene product] [REACH; PMID 20966355, 23430223]
Prkaa2 acts on [this gene product] [Sparser; PMID 20629079, 22745748]
A0A096MJT0 acts on [this gene product] [REACH, Sparser; PMID 31754404]
A0A8I6A9D5 acts on [this gene product] [Sparser; PMID 27510838]
A0A8I6G4B8 acts on [this gene product] [REACH; PMID 17092340]
A6HKV2 acts on [this gene product] [REACH; PMID 24098519]
A6JJR8 acts on [this gene product] [NetworKIN; PMID 17570479]
Anxa1 acts on [this gene product] [REACH; PMID 21566658]
Canx (Calnexin) acts on [this gene product] [Sparser; PMID 20969498]
Ctsb acts on [this gene product] [REACH; PMID 21840777]
Egfr acts on [this gene product] [REACH; PMID 22178131]
Ereg (Proepiregulin) acts on [this gene product] [REACH; PMID 31822694]
Hgf (Hepatocyte growth factor) acts on [this gene product] [REACH, Sparser; PMID 12507555]
Ins1 (Insulin-1) acts on [this gene product] [REACH; PMID 17092340]
Kitlg (Kit ligand) acts on [this gene product] [REACH; PMID 17088910]
Mapk8 acts on [this gene product] [RLIMS-P; PMID 22014979]
Marcks acts on [this gene product] [REACH; PMID 26528715]
Nup214 acts on [this gene product] [REACH; PMID 31884829]
Pfkfb3 (6-phosphofructo-2-kinase/fructose-2,6-bisphosphatase 3) acts on [this gene product] [REACH; PMID 25032860]
Prkca acts on [this gene product] [NetworKIN; PMID 17570479]
Rock1 acts on [this gene product] [RLIMS-P; PMID 22584582]
Samhd1 acts on [this gene product] [REACH; PMID 29911928]
Id3 (DNA-binding protein inhibitor ID-3) induces transcription of [this gene product] [ExTRI; PMID 17404577, 18069898, 20191379, 23342268]
Bcl6 represses transcription of [this gene product] [ExTRI, GEREDB, IntAct, DoRothEA confidence D; PMID 10981963, 14737119, 19405121]
Esr2 induces transcription of [this gene product] [ExTRI, GEREDB; PMID 14729654, 19487281, 23907131]
Id1 (DNA-binding protein inhibitor ID-1) induces transcription of [this gene product] [ExTRI; PMID 19079342, 20191379, 23342268]
A6HB98 induces transcription of [this gene product] [ExTRI, GEREDB; PMID 10398686, 15077192]
A6HTZ6 induces transcription of [this gene product] [ExTRI; PMID 15131122, 24104879]
A6I6V7 induces transcription of [this gene product] [ExTRI, GEREDB; PMID 16982676, 19564421]
Esrrg (Estrogen-related receptor gamma) induces transcription of [this gene product] [ExTRI; PMID 17510420, 23977052]
Ezh2 induces transcription of [this gene product] [ExTRI; PMID 18980972, 21765901]
Mitf represses transcription of [this gene product] [ExTRI, GEREDB, PAZAR, DoRothEA confidence D; PMID 17182868, 19100253]
Tcf3 induces transcription of [this gene product] [ExTRI; PMID 19451188, 20191379]
A0A0G2JXN7 induces transcription of [this gene product] [ExTRI; PMID 21818355]
A0A8I5ZY95 induces transcription of [this gene product] [ExTRI; PMID 15687240]
A6HIJ2 induces transcription of [this gene product] [ExTRI; PMID 16708405]
A6HYX1 induces transcription of [this gene product] [ExTRI; PMID 23559091]
A6JMJ5 induces transcription of [this gene product] [ExTRI; PMID 24269670]
A6JUS1 induces transcription of [this gene product] [ExTRI; PMID 16953280]
Arnt induces transcription of [this gene product] [ExTRI, GEREDB; PMID 14523989]
Cebpe (CCAAT/enhancer-binding protein epsilon) induces transcription of [this gene product] [ExTRI; PMID 14576045]
Egr2 (E3 SUMO-protein ligase EGR2) induces transcription of [this gene product] [ExTRI; PMID 16708405]
Ewsr1 induces transcription of [this gene product] [ExTRI; PMID 14871979]
Fli1 induces transcription of [this gene product] [ExTRI; PMID 14871979]
Gata2 (Endothelial transcription factor GATA-2) induces transcription of [this gene product] [GEREDB; PMID 12393444]
Hoxa7 induces transcription of [this gene product] [ExTRI; PMID 17311291]
Hsf1 induces transcription of [this gene product] [ExTRI; PMID 20566634]
Id2 (DNA-binding protein inhibitor ID-2) induces transcription of [this gene product] [ExTRI; PMID 19451188]
Kat7 (Histone acetyltransferase KAT7) induces transcription of [this gene product] [ExTRI; PMID 22867947]
Kdm5a induces transcription of [this gene product] [ExTRI; PMID 23794145]
Kdm5b induces transcription of [this gene product] [ExTRI; PMID 18591252]
Klf1 induces transcription of [this gene product] [ExTRI; PMID 11544260]
Klf7 induces transcription of [this gene product] [ExTRI; PMID 15964824]
Lmx1a induces transcription of [this gene product] [ExTRI; PMID 21880902]
Lmx1b induces transcription of [this gene product] [ExTRI; PMID 21880902]
Maf induces transcription of [this gene product] [ExTRI; PMID 17428264]
Mbd2 induces transcription of [this gene product] [ExTRI; PMID 23559091]
Nfatc1 induces transcription of [this gene product] [ExTRI; PMID 21148296]
Nkx2-2 induces transcription of [this gene product] [ExTRI; PMID 19145069]
Nkx3-1 induces transcription of [this gene product] [ExTRI; PMID 23836514]
Pax3 represses transcription of [this gene product] [GEREDB; PMID 17350164]
Pdx1 (Pancreas/duodenum homeobox protein 1) induces transcription of [this gene product] [ExTRI; PMID 24705209]
Rbpj induces transcription of [this gene product] [TFactS, DoRothEA confidence D; PMID 11306509]
Smad1 induces transcription of [this gene product] [GEREDB; PMID 19819988]
Smad3 (SMAD family member 3) induces transcription of [this gene product] [GEREDB; PMID 14633126]
Smad5 (SMAD family member 5) induces transcription of [this gene product] [GEREDB; PMID 19819988]
Sp3 induces transcription of [this gene product] [ExTRI; PMID 12773549]
Spi1 induces transcription of [this gene product] [ExTRI; PMID 12773549]
Ssrp1 (FACT complex subunit SSRP1) induces transcription of [this gene product] [ExTRI; PMID 11920194]
Stat5b induces transcription of [this gene product] [ExTRI; PMID 18793823]
Taf1 induces transcription of [this gene product] [GEREDB; PMID 18684994]
Tbx6 (T-box transcription factor TBX6) induces transcription of [this gene product] [ExTRI; PMID 21605164]
Tfap2a induces transcription of [this gene product] [ExTRI; PMID 19672266]
Tp63 (Tumor protein 63) induces transcription of [this gene product] [ExTRI; PMID 19089994]
Transcription factors without a cited paper, each regulates transcription of [this gene product]: A0A8I5ZMQ8, Hnf4a, Tfap2c [PAZAR, DoRothEA confidence D]; A0A8I6A7Z0 [RegNetwork, TRED, DoRothEA confidence D]; Kdm2b, Pax5 [IntAct, DoRothEA confidence D]

Target: Cdkn1b
Identifier: F7EXK3